Isopentenyl diphosphate biosynthesis via mevalonate pathway in Elsinoe batatas

Class: Isoprenoid biosynthesis. Proteins placed by automatic annotation (unreviewed entries).

Sub-pathway: isopentenyl diphosphate from (R)-mevalonate
Step 1 of 3: mevalonate kinase (EC 2.7.1.36). Genes: KVT40_008921 (A0A8K0KVA6)
  (R)-mevalonate + ATP = (R)-5-phosphomevalonate + ADP + H(+) [RHEA:17065]
Step 2 of 3: phosphomevalonate kinase (EC 2.7.4.2). Genes: KVT40_003829 (A0A8K0L144)
  (R)-5-phosphomevalonate + ATP = (R)-5-diphosphomevalonate + ADP [RHEA:16341]
Step 3 of 3: diphosphomevalonate decarboxylase (EC 4.1.1.33). Genes: KVT40_009281 (A0A8K0P8X9)
  (R)-5-diphosphomevalonate + ATP = isopentenyl diphosphate + ADP + CO2 + phosphate [RHEA:23732]
